MapMan bin: RNA biosynthesis > RNA polymerase II-dependent transcription > transcription co-activation > TFIId complex > component SPT3/TAF13
Species: Aquilegia oxysepala
Database: MapMan bin assignment (PLAZA 5.0)
Identifier: 15.3.4.2.8
Parent bin: RNA biosynthesis > RNA polymerase II-dependent transcription > transcription co-activation > TFIId complex

Genes assigned to this bin (3):
- Aqoxy293s004
- Aqoxy2G02794
- Aqoxy5G00800
